2754694.3 (emmamglass/ProbioticsAndWomensHealth): Fructose and mannose metabolism
Organism: Chryseobacterium manosquense
5 reactions and 11 genes.
The model file names no subsystems; reactions are grouped by the subsystem or pathway that their identifiers have in BiGG, VMH, KEGG or MetaCyc, so a group may be only a fragment of its pathway.
Identifiers like chrz:CO230_11595 are KEGG genes, often of other species, which seem to stand in for this genome's matching genes.

1. D-Fructose 1-phosphate D-glyceraldehyde-3-phosphate-lyase (rxn38459_c), EC 4.1.2.13
   D-fructose-1-phosphate <-> D-Glyceraldehyde + Glycerone-phosphate  (cytosol)
   Genes: chrz:CO230_11595 or egm:AYC65_17735

2. D-Mannose 6-phosphate 1,6-phosphomutase (rxn32754_c), EC 5.4.2.8
   D-Mannose1-phosphate <-> D-mannose-6-phosphate  (cytosol)
   Genes: chrs:EAG08_11405

3. D-mannose-6-phosphate aldose-ketose-isomerase (rxn32684_c), EC 5.3.1.8
   D-mannose-6-phosphate <-> 6-O-phosphonato-beta-D-fructofuranose  (cytosol)
   Genes: chrz:CO230_09580 or chrz:CO230_01255

4. Mannose-1-Phosphate Guanylyltransferase (rxn33633_c), EC 2.7.7.13
   GTP + D-Mannose1-phosphate -> GDP-mannose + PPi  (cytosol)
   Genes: wvi:Weevi_1896 or fcr:HYN56_01845 or ful:C4N20_04100 or fba:FIC_02521

5. D-Allose-6-Phosphate Aldose-Ketose-Isomerase (rxn08113_c), EC 5.3.1.-
   D-Allose 6-phosphate <-> Allulose 6-phosphate  (cytosol)
   Genes: pcay:FRD00_24375 or ran:Riean_1170